Mild drought

Organism: Solanum lycopersicum
Source: Plant Reactome R-SLY-9928970

Inferred computationally, by protein orthology, from the curated rice pathway; names of forms and residue numbers follow that pathway's proteins.

Part of: Flowering under drought stress
Child pathways:
- Drought escape (DE) via ABA-dependent pathway
- Drought escape (DE) via ABA-independent pathway

Participating genes (sub-pathways included) (13): ABF4, AREB1, CO1, CO3, LOC101266449, PHYB1, PHYB2, Solyc01g108087.1, Solyc02g089493.1, Solyc03g115770.3, Solyc04g049670.3, Solyc06g069697.1, Solyc10g050210.2